# Solute transport > carrier-mediated transport > DMT superfamily > NST-TPT group > nucleotide sugar transporter (UTR6)

Organism: Medicago truncatula
Source: MapMan bin assignment (PLAZA 5.0)

Genes assigned to this bin (1):
- Medtr1g116565

Identifier: 24.2.1.1.6
Parent bin: Solute transport > carrier-mediated transport > DMT superfamily > NST-TPT group
